MapMan bin: DNA damage response > nonhomologous end-joining (NHEJ) repair > Ku70-Ku80 helicase complex
Species: Marchantia polymorpha
Database: MapMan bin assignment (PLAZA 5.0)
Identifier: 14.4.1
Parent bin: DNA damage response > nonhomologous end-joining (NHEJ) repair
Child terms with annotated genes: DNA damage response > nonhomologous end-joining (NHEJ) repair > Ku70-Ku80 helicase complex > component KU70 (1); DNA damage response > nonhomologous end-joining (NHEJ) repair > Ku70-Ku80 helicase complex > component KU80 (1)

DNA damage response > nonhomologous end-joining (NHEJ) repair > Ku70-Ku80 helicase complex > component KU70 (1):
- Mapoly0113s0020

DNA damage response > nonhomologous end-joining (NHEJ) repair > Ku70-Ku80 helicase complex > component KU80 (1):
Mapoly0129s0012
